# Cytoskeleton organisation > microfilament network > myosin microfilament-based motor protein activities > myosin adaptor protein (MadA)

Organism: Cenchrus purpureus
Source: MapMan bin assignment (PLAZA 5.0)

Genes assigned to this bin (9):
GWHGAORA037510, GWHGAORA038307, GWHGAORA038362, GWHGAORA002565, GWHGAORA010759, GWHGAORA043093, GWHGAORA025099, GWHGAORA060571, GWHGAORA003346

Identifier: 20.2.4.4
Parent bin: Cytoskeleton organisation > microfilament network > myosin microfilament-based motor protein activities
